Lysine degradation - Xiphophorus hellerii (green swordtail)
KEGG pathway xhe00310
Organism: Xiphophorus hellerii (green swordtail) (Eukaryotes > Animals > Fishes > other Teleostei)
Projected from a reference pathway through KEGG orthologs, so not all of it need apply to this organism.
Class: Metabolism > Amino acid metabolism

Lysine degradation, lysine => saccharopine => acetoacetyl-CoA (module M00032, complete in this genome)
1) L-Lysine => N6-(L-1,3-Dicarboxypropyl)-L-lysine. N6-(L-1,3-Dicarboxypropyl)-L-lysine + NADP+ + H2O <=> L-Lysine + 2-Oxoglutarate + NADPH + H+ (R00716, EC 1.5.1.8). Catalysed by alpha-aminoadipic semialdehyde synthase: aass (116708415).
2) N6-(L-1,3-Dicarboxypropyl)-L-lysine <=> L-2-Aminoadipate 6-semialdehyde. N6-(L-1,3-Dicarboxypropyl)-L-lysine + NAD+ + H2O <=> L-Glutamate + L-2-Aminoadipate 6-semialdehyde + NADH + H+ (R02313, EC 1.5.1.9). Catalysed by alpha-aminoadipic semialdehyde synthase: aass.
3) L-2-Aminoadipate 6-semialdehyde => L-2-Aminoadipate. L-2-Aminoadipate 6-semialdehyde + NAD+ + H2O <=> L-2-Aminoadipate + NADH + H+ (R03102, EC 1.2.1.31). Catalysed by aldehyde dehydrogenase family 7 member A1: aldh7a1 (116726093). Alternatively: L-2-Aminoadipate 6-semialdehyde + NADP+ + H2O <=> L-2-Aminoadipate + NADPH + H+ (R03103, EC 1.2.1.31). Catalysed by aldehyde dehydrogenase family 7 member A1: aldh7a1.
4) L-2-Aminoadipate <=> 2-Oxoadipate. L-2-Aminoadipate + 2-Oxoglutarate <=> 2-Oxoadipate + L-Glutamate (R01939, EC 2.6.1.39). Catalysed by kynurenine/2-aminoadipate aminotransferase: aadat (116732287).
5) 2-Oxoadipate + Enzyme N6-(lipoyl)lysine => [Dihydrolipoyllysine-residue succinyltransferase] S-glutaryldihydrolipoyllysine. 2-Oxoadipate + Enzyme N6-(lipoyl)lysine <=> [Dihydrolipoyllysine-residue succinyltransferase] S-glutaryldihydrolipoyllysine + CO2 (R01940, EC 1.2.4.-). Catalysed by 2-oxoadipate dehydrogenase E1 component: dhtkd1 (116735793). Alternatively: 2-Oxoadipate + Thiamin diphosphate <=> 4-Carboxy-1-hydroxybutyryl-ThPP + CO2 (R13166, EC 1.2.4.-). Catalysed by 2-oxoadipate dehydrogenase E1 component: dhtkd1. Then: 4-Carboxy-1-hydroxybutyryl-ThPP + Enzyme N6-(lipoyl)lysine <=> [Dihydrolipoyllysine-residue succinyltransferase] S-glutaryldihydrolipoyllysine + Thiamin diphosphate (R13167, EC 1.2.4.-). Catalysed by 2-oxoadipate dehydrogenase E1 component: dhtkd1.
6) [Dihydrolipoyllysine-residue succinyltransferase] S-glutaryldihydrolipoyllysine => Glutaryl-CoA. Glutaryl-CoA + Enzyme N6-(dihydrolipoyl)lysine <=> CoA + [Dihydrolipoyllysine-residue succinyltransferase] S-glutaryldihydrolipoyllysine (R02571, EC 2.3.1.61). Catalysed by 2-oxoglutarate dehydrogenase E2 component (dihydrolipoamide succinyltransferase): dlst (116709286), 116734134.
  Alternative to steps 5-6: 2-Oxoadipate => Glutaryl-CoA. 2-Oxoadipate + CoA + NAD+ <=> Glutaryl-CoA + CO2 + NADH + H+ (R01933, EC 1.2.1.-). Catalysed by dihydrolipoyl dehydrogenase: dld (116709336); 2-oxoglutarate dehydrogenase E2 component (dihydrolipoamide succinyltransferase): dlst, 116734134; 2-oxoadipate dehydrogenase E1 component: dhtkd1.
7) New starting compound: Enzyme N6-(dihydrolipoyl)lysine => Enzyme N6-(lipoyl)lysine. Enzyme N6-(dihydrolipoyl)lysine + NAD+ <=> Enzyme N6-(lipoyl)lysine + NADH + H+ (R07618, EC 1.8.1.4). Catalysed by dihydrolipoyl dehydrogenase: dld.
8) From the product of step 6: Glutaryl-CoA => Crotonoyl-CoA. Glutaryl-CoA + Electron-transferring flavoprotein <=> Crotonoyl-CoA + Reduced electron-transferring flavoprotein + CO2 (R02488, EC 1.3.8.6). Catalysed by glutaryl-CoA dehydrogenase: gcdhb (116735230).
9) Crotonoyl-CoA => (S)-3-Hydroxybutanoyl-CoA. (S)-3-Hydroxybutanoyl-CoA <=> Crotonoyl-CoA + H2O (R03026, EC 4.2.1.17). Catalysed by enoyl-CoA hydratase: echs1 (116713694); enoyl-CoA hydratase / 3-hydroxyacyl-CoA dehydrogenase / 3,2-trans-enoyl-CoA isomerase: ehhadh (116722977); enoyl-CoA hydratase / long-chain 3-hydroxyacyl-CoA dehydrogenase: hadhab (116708744).
10) (S)-3-Hydroxybutanoyl-CoA <=> Acetoacetyl-CoA. (S)-3-Hydroxybutanoyl-CoA + NAD+ <=> Acetoacetyl-CoA + NADH + H+ (R01975, EC 1.1.1.35). Catalysed by 3-hydroxyacyl-CoA dehydrogenase: hadh (116720694); enoyl-CoA hydratase / 3-hydroxyacyl-CoA dehydrogenase / 3,2-trans-enoyl-CoA isomerase: ehhadh.

Further reactions
  Acetoacetyl-CoA => Acetyl-CoA. 2 Acetyl-CoA <=> CoA + Acetoacetyl-CoA (R00238, EC 2.3.1.9). Catalysed by acetyl-CoA C-acetyltransferase: acat1 (116728572), acat2 (116734466).
  L-Pipecolate => (S)-2,3,4,5-Tetrahydropyridine-2-carboxylate. L-Pipecolate + Oxygen <=> (S)-2,3,4,5-Tetrahydropyridine-2-carboxylate + Hydrogen peroxide (R02204, EC 1.5.3.7). Catalysed by sarcosine oxidase / L-pipecolate oxidase: pipox (116708272).
  Protein lysine => Procollagen 5-hydroxy-L-lysine. Protein lysine + 2-Oxoglutarate + Oxygen <=> Procollagen 5-hydroxy-L-lysine + Succinate + CO2 (R03376, EC 1.14.11.4). Catalysed by procollagen-lysine,2-oxoglutarate 5-dioxygenase 1: plod1a (116721005); procollagen-lysine,2-oxoglutarate 5-dioxygenase 2: plod2 (116712033); lysyl hydroxylase/galactosyltransferase/glucosyltransferase: plod3 (116732017).
  Procollagen 5-hydroxy-L-lysine => 5-(D-Galactosyloxy)-L-lysine-procollagen. UDP-alpha-D-galactose + Procollagen 5-hydroxy-L-lysine <=> UDP + 5-(D-Galactosyloxy)-L-lysine-procollagen (R03380, EC 2.4.1.50). Catalysed by collagen beta-1,O-galactosyltransferase: colgalt1 (116719729), cercam (116724938), colgalt2b (116725412), colgalt1a (116736116); lysyl hydroxylase/galactosyltransferase/glucosyltransferase: plod3.
  L-Hydroxylysine => 5-Phosphooxy-L-lysine. GTP + L-Hydroxylysine <=> GDP + 5-Phosphooxy-L-lysine (R03378, EC 2.7.1.81). Catalysed by hydroxylysine kinase: hykk.2 (116726504).
  5-Phosphooxy-L-lysine => L-2-Aminoadipate 6-semialdehyde. 5-Phosphooxy-L-lysine + H2O <=> L-2-Aminoadipate 6-semialdehyde + Ammonia + Orthophosphate (R10270, EC 4.2.3.134). Catalysed by 5-phosphonooxy-L-lysine phospho-lyase: phykpl (116714905).
  Protein lysine => Protein N6-methyl-L-lysine. Protein lysine + S-Adenosyl-L-methionine <=> Protein N6-methyl-L-lysine + S-Adenosyl-L-homocysteine (R03875, EC 2.1.1.354, 2.1.1.355, 2.1.1.356, 2.1.1.357, 2.1.1.359, 2.1.1.360, 2.1.1.361, 2.1.1.364, 2.1.1.367, 2.1.1.370, 2.1.1.371, 2.1.1.60). Catalysed by [histone H3]-lysine9 N-methyltransferase (ecotropic virus integration site 1 protein): mecom (116707997); [histone H3]-lysine4 N-trimethyltransferase ASH1L: ash1l (116717078), ash1l (116730665); [histone H3]-lysine4 N-trimethyltransferase MLL1: kmt2a (116708135); [histone H3]-lysine4 N-trimethyltransferase MLL2: kmt2d (116727224); [histone H3]-lysine4 N-trimethyltransferase MLL3: kmt2ca (116711590), kmt2cb (116721167); [histone H3]-lysine4 N-trimethyltransferase MLL5: kmt2e (116736574); [histone H3]-lysine9 N-trimethyltransferase SUV39H: suv39h1 (116721277); [histone H3]-lysine9 N-trimethyltransferase EHMT: ehmt1 (116724435), ehmt1a (116730493), ehmt2 (116731476); [histone H3]-lysine4 N-trimethyltransferase SETD1: setd1ba (116724415), setd1a (116735517); [histone H3]-lysine36 N-trimethyltransferase: setd2 (116717187); [histone H3]-lysine36 N-dimethyltransferase NSD2: nsd2 (116709183); [histone H3]-lysine4 N-dimethyltransferase / [histone H3]-lysine27 N-dimethyltransferase: nsd3 (116729765); [histone H3]-lysine4/36 N-trimethyltransferase SMYD: smyd3 (116718736), smyd2a (116718737), 116723889, smyd1b (116730488), 116733697; [histone H3]-lysine79 N-trimethyltransferase: dot1l (116725679); [histone H4]-lysine20 N-methyltransferase SETD8: kmt5aa (116725040), kmt5ab (116729855); [histone H3]-lysine27 N-trimethyltransferase EZH2: ezh2 (116712102); [histone H3]-lysine4 N-methyltransferase: setd7 (116714746); [histone H3]-lysine9 N-trimethyltransferase PRDM2: prdm2b (116710378), prdm2a (116725552); [histone H3]-lysine36 N-dimethyltransferase SETMAR: 116711098, 116711148; [histone H3]-lysine4 N-trimethyltransferase MLL4: kmt2bb (116713912), kmt2ba (116730674); [histone H3]-lysine36 N-dimethyltransferase NSD1: 116714363, nsd1b (116728633); [histone H3]-lysine27 N-trimethyltransferase EZH1: ezh1 (116735642); [histone H3]-lysine9 N-trimethyltransferase SETDB2: setdb2 (116715670); calmodulin-lysine N-methyltransferase: camkmt (116712544); [histone H4]-lysine20 N-methyltransferase PRDM6: prdm6 (116729983); [histone H3]-lysine4 N-trimethyltransferase PRDM7/9: 116727221; [histone H3]-lysine9 N-methyltransferase: 116725545.
  Protein N6-methyl-L-lysine => Protein N6,N6-dimethyl-L-lysine. S-Adenosyl-L-methionine + Protein N6-methyl-L-lysine <=> S-Adenosyl-L-homocysteine + Protein N6,N6-dimethyl-L-lysine (R04866, EC 2.1.1.354, 2.1.1.355, 2.1.1.356, 2.1.1.357, 2.1.1.359, 2.1.1.360, 2.1.1.362, 2.1.1.370, 2.1.1.371, 2.1.1.60). Catalysed by [histone H3]-lysine4 N-trimethyltransferase ASH1L: ash1l; [histone H3]-lysine4 N-trimethyltransferase MLL1: kmt2a; [histone H3]-lysine4 N-trimethyltransferase MLL2: kmt2d; [histone H3]-lysine4 N-trimethyltransferase MLL3: kmt2ca, kmt2cb; [histone H3]-lysine4 N-trimethyltransferase MLL5: kmt2e; [histone H3]-lysine9 N-trimethyltransferase SUV39H: suv39h1; [histone H3]-lysine9 N-trimethyltransferase EHMT: ehmt1, ehmt1a, ehmt2; [histone H3]-lysine4 N-trimethyltransferase SETD1: setd1ba, setd1a; [histone H3]-lysine36 N-trimethyltransferase: setd2; [histone H3]-lysine36 N-dimethyltransferase NSD2: nsd2; [histone H3]-lysine4 N-dimethyltransferase / [histone H3]-lysine27 N-dimethyltransferase: nsd3; [histone H3]-lysine4/36 N-trimethyltransferase SMYD: smyd3, smyd2a, 116723889, smyd1b, 116733697; [histone H3]-lysine79 N-trimethyltransferase: dot1l; [histone H4]-N-methyl-L-lysine20 N-methyltransferase: kmt5b (116719207); [histone H3]-lysine27 N-trimethyltransferase EZH2: ezh2; [histone H3]-lysine9 N-trimethyltransferase PRDM2: prdm2b, prdm2a; [histone H3]-lysine36 N-dimethyltransferase SETMAR: 116711098, 116711148; [histone H3]-lysine4 N-trimethyltransferase MLL4: kmt2bb, kmt2ba; [histone H3]-lysine36 N-dimethyltransferase NSD1: 116714363, nsd1b; [histone H3]-lysine27 N-trimethyltransferase EZH1: ezh1; [histone H3]-lysine9 N-trimethyltransferase SETDB2: setdb2; calmodulin-lysine N-methyltransferase: camkmt; [histone H3]-lysine4 N-trimethyltransferase PRDM7/9: 116727221.
  Protein N6,N6-dimethyl-L-lysine => Protein N6,N6,N6-trimethyl-L-lysine. S-Adenosyl-L-methionine + Protein N6,N6-dimethyl-L-lysine <=> S-Adenosyl-L-homocysteine + Protein N6,N6,N6-trimethyl-L-lysine (R04867, EC 2.1.1.354, 2.1.1.355, 2.1.1.356, 2.1.1.359, 2.1.1.360, 2.1.1.366, 2.1.1.60). Catalysed by [histone H3]-lysine4 N-trimethyltransferase ASH1L: ash1l; [histone H3]-lysine4 N-trimethyltransferase MLL1: kmt2a; [histone H3]-lysine4 N-trimethyltransferase MLL2: kmt2d; [histone H3]-lysine4 N-trimethyltransferase MLL3: kmt2ca, kmt2cb; [histone H3]-lysine4 N-trimethyltransferase MLL5: kmt2e; [histone H3]-lysine9 N-trimethyltransferase SUV39H: suv39h1; [histone H3]-lysine9 N-trimethyltransferase EHMT: ehmt1, ehmt1a, ehmt2; [histone H3]-N6,N6-dimethyl-lysine9 N-methyltransferase: setdb1b (116717442); [histone H3]-lysine4 N-trimethyltransferase SETD1: setd1ba, setd1a; [histone H3]-lysine36 N-trimethyltransferase: setd2; [histone H3]-lysine36 N-dimethyltransferase NSD2: nsd2; [histone H3]-lysine4 N-dimethyltransferase / [histone H3]-lysine27 N-dimethyltransferase: nsd3; [histone H3]-lysine4/36 N-trimethyltransferase SMYD: smyd3, smyd2a, 116723889, smyd1b, 116733697; [histone H3]-lysine79 N-trimethyltransferase: dot1l; [histone H3]-lysine27 N-trimethyltransferase EZH2: ezh2; [histone H3]-lysine9 N-trimethyltransferase PRDM2: prdm2b, prdm2a; [histone H3]-lysine4 N-trimethyltransferase MLL4: kmt2bb, kmt2ba; [histone H3]-lysine36 N-dimethyltransferase NSD1: 116714363, nsd1b; [histone H3]-lysine27 N-trimethyltransferase EZH1: ezh1; [histone H3]-lysine9 N-trimethyltransferase SETDB2: setdb2; calmodulin-lysine N-methyltransferase: camkmt; [histone H3]-lysine4 N-trimethyltransferase PRDM7/9: 116727221.
  N6,N6,N6-Trimethyl-L-lysine => (3S)-3-Hydroxy-N6,N6,N6-trimethyl-L-lysine. N6,N6,N6-Trimethyl-L-lysine + 2-Oxoglutarate + Oxygen <=> (3S)-3-Hydroxy-N6,N6,N6-trimethyl-L-lysine + Succinate + CO2 (R03451, EC 1.14.11.8). Catalysed by trimethyllysine dioxygenase: tmlhe (116728961).
  4-Trimethylammoniobutanal => 4-Trimethylammoniobutanoate. 4-Trimethylammoniobutanal + NAD+ + H2O <=> 4-Trimethylammoniobutanoate + NADH + H+ (R03283, EC 1.2.1.3, 1.2.1.47). Catalysed by aldehyde dehydrogenase (NAD+): 116708208, 116708209, 116717076, aldh3a2b (116728983), aldh16a1 (116736062); aldehyde dehydrogenase family 9 member A1: aldh9a1b (116721132), aldh9a1a.1 (116726383); aldehyde dehydrogenase family 7 member A1: aldh7a1.
  4-Trimethylammoniobutanoate => Carnitine. 4-Trimethylammoniobutanoate + 2-Oxoglutarate + Oxygen <=> Carnitine + Succinate + CO2 (R02397, EC 1.14.11.1). Catalysed by gamma-butyrobetaine dioxygenase: bbox1 (116718297).

Compounds on the reference map, across all species
Acetyl-CoA; 2-Oxoglutarate; Glycine; Succinate; L-Lysine; Thiamin diphosphate; Butanoyl-CoA; Acetoacetate; 2-Oxoadipate; Acetoacetyl-CoA; L-Pipecolate; 5-Aminopentanoate; N6-(L-1,3-Dicarboxypropyl)-L-lysine; (S)-2,3,4,5-Tetrahydropyridine-2-carboxylate; Carnitine; Glutarate; Glutaryl-CoA; D-Lysine; Crotonoyl-CoA; L-2-Aminoadipate; 5-Aminopentanamide; (R)-2-Hydroxyglutarate; (3S)-3,6-Diaminohexanoate; (S)-3-Hydroxybutanoyl-CoA; 4-Trimethylammoniobutanal; 4-Trimethylammoniobutanoate; (3S,5S)-3,5-Diaminohexanoate; Procollagen 5-hydroxy-L-lysine; (3S)-3-Hydroxy-N6,N6,N6-trimethyl-L-lysine; Cadaverine; Protein lysine; N6-Acetyl-L-lysine; 5-Acetamidopentanoate; (S)-2-Hydroxyglutarate; 6-Amino-2-oxohexanoate; 5-Oxopentanoate; 5-Phosphooxy-L-lysine; (S)-5-Amino-3-oxohexanoic acid; N6,N6,N6-Trimethyl-L-lysine; D-Lysopine; L-2-Aminoadipate 6-semialdehyde; Delta1-Piperideine-2-carboxylate; 5-(D-Galactosyloxy)-L-lysine-procollagen; (2R,5S)-2,5-Diaminohexanoate; L-3-Aminobutyryl-CoA; Protein N6-methyl-L-lysine; Protein N6,N6-dimethyl-L-lysine; Protein N6,N6,N6-trimethyl-L-lysine; 6-Acetamido-2-oxohexanoate; 2-Amino-5-oxohexanoate; [Dihydrolipoyllysine-residue succinyltransferase] S-glutaryldihydrolipoyllysine; 5-Aminopentanal; Enzyme N6-(lipoyl)lysine; Enzyme N6-(dihydrolipoyl)lysine; L-Hydroxylysine; 4-Carboxy-1-hydroxybutyryl-ThPP

Modules complete in this genome
  Lysine degradation, lysine => saccharopine => acetoacetyl-CoA (M00032)

Related pathways
  Citrate cycle (TCA cycle); Biotin metabolism
